# Sulfur relay system - Pseudarthrobacter defluvii
KEGG pathway pdel04122
Organism: Pseudarthrobacter defluvii (Prokaryotes > Bacteria > Actinomycetota > Pseudarthrobacter)
The steps and any description are KEGG's general ones. This genome's genes are matched to them by orthology.
Only part of this genome's gene assignments is listed here.
Class: Genetic Information Processing > Folding, sorting and degradation

## Interactions and regulation (reference wiring, genes placed by orthology)
- JCQ34_11550 [iscS]/JCQ34_12420 [iscS] activates JCQ34_08040 [TST]/JCQ34_11935 [TST].
- JCQ34_06940 [moaD] binds moeB.
- JCQ34_06940 [moaD] activates JCQ34_06970 [MOCS2B].
- JCQ34_11550 [iscS]/JCQ34_12420 [iscS] activates moeB.

## Genes
- mnmA (JCQ34_12415): tRNA 2-thiouridine(34) synthase MnmA [K00566; EC 2.8.1.13]
- JCQ34_08040: sulfurtransferase [K01011; EC 2.8.1.1, 2.8.1.2]
- JCQ34_11935: sulfurtransferase [K01011; EC 2.8.1.1, 2.8.1.2]
- thiS (JCQ34_12660): sulfur carrier protein [K03154]
- JCQ34_06970: molybdenum cofactor biosynthesis protein MoaE [K03635; EC 2.8.1.12]
- JCQ34_06940: MoaD/ThiS family protein [K03636]
- moaC (JCQ34_06960): cyclic pyranopterin monophosphate synthase MoaC [K03637; EC 4.6.1.17]
- moaA (JCQ34_06945): GTP 3',8-cyclase MoaA [K03639; EC 4.1.99.22]
- JCQ34_11550: cysteine desulfurase [K04487; EC 2.8.1.7]
- JCQ34_12420: cysteine desulfurase [K04487; EC 2.8.1.7]
- moeB (JCQ34_12635): molybdopterin-synthase adenylyltransferase MoeB [K21147; EC 2.7.7.80, 2.7.7.-, 2.8.1.11, 2.8.1.-]
